One subsystem of EMBL GEMs Anaerolinea thermolimosa IMO 1, a genome-scale metabolic model of Anaerolinea thermolimosa IMO 1: 5 reactions and 2 genes.
The model file names no subsystems; reactions are grouped by the subsystem or pathway that their identifiers have in BiGG, VMH, KEGG or MetaCyc, so a group may be only a fragment of its pathway.

reaction | equation | compartment | EC | gene rule | PMID
Protocatechuate 3 4 dioxygenase | O2 + 3,4-Dihydroxybenzoate => 2 H+ + Cis,cis-Butadiene-1,2,4-tricarboxylate | cytosol | 1.13.11.3 | - | -
MUCCY kt | H+ + Cis,cis-Butadiene-1,2,4-tricarboxylate => 4-Carboxymuconolactone | cytosol | 5.5.1.2 | - | -
4CMLCL kt | H+ + 4-Carboxymuconolactone => CO2 + 5-Oxo-4,5-dihydrofuran-2-acetate | cytosol | 4.1.1.44 | - | -
3-oxoadipate enol-lactone hydrolase | H2O + 5-Oxo-4,5-dihydrofuran-2-acetate => H+ + 3-Oxoadipate | cytosol | 3.1.1.24 | WP_062189799.1 or WP_084001094.1 | -
3-oxoadipate CoA-transferase | Succinyl-CoA + 3-Oxoadipate => 3-Oxoadipyl-CoA + Succinate | cytosol | 2.8.3.6 | - | -

Genes: WP_062189799.1, WP_084001094.1

Subsystem: Aromatic Compounds Degradation, B Ketoadipate pathway